L-lysine biosynthesis via DAP pathway in Roseobacter litoralis Och 149

Class: Amino-acid biosynthesis. Proteins placed by automatic annotation (unreviewed entries).

Sub-pathway: (S)-tetrahydrodipicolinate from L-aspartate
Step 1 of 4: aspartate kinase (EC 2.7.2.4). Genes: lysC (RLO149_c012940, F7ZD87)
  L-aspartate + ATP = 4-phospho-L-aspartate + ADP [RHEA:23776]
Step 2 of 4: aspartate-semialdehyde dehydrogenase (EC 1.2.1.11). Genes: asd (RLO149_c042800, F7ZHE8)
  L-aspartate 4-semialdehyde + phosphate + NADP(+) = 4-phospho-L-aspartate + NADPH + H(+) [RHEA:24284]
Step 3 of 4: 4-hydroxy-tetrahydrodipicolinate synthase (EC 4.3.3.7). Genes: dapA (RLO149_c001810, F7ZFM3)
  L-aspartate 4-semialdehyde + pyruvate = (2S,4S)-4-hydroxy-2,3,4,5-tetrahydrodipicolinate + H2O + H(+) [RHEA:34171]
Step 4 of 4: 4-hydroxy-tetrahydrodipicolinate reductase (EC 1.17.1.8). Genes: dapB (RLO149_c038890, F7ZDK8)
  (S)-2,3,4,5-tetrahydrodipicolinate + NADP(+) + H2O = (2S,4S)-4-hydroxy-2,3,4,5-tetrahydrodipicolinate + NADPH + H(+) [RHEA:35331]
  (S)-2,3,4,5-tetrahydrodipicolinate + NAD(+) + H2O = (2S,4S)-4-hydroxy-2,3,4,5-tetrahydrodipicolinate + NADH + H(+) [RHEA:35323]

Sub-pathway: LL-2,6-diaminopimelate from (S)-tetrahydrodipicolinate (succinylase route)
Step 1 of 3: 2,3,4,5-tetrahydropyridine-2,6-dicarboxylate N-succinyltransferase (EC 2.3.1.117). Genes: dapD (RLO149_c043910, F7ZJ38)
  (S)-2,3,4,5-tetrahydrodipicolinate + succinyl-CoA + H2O = (S)-2-succinylamino-6-oxoheptanedioate + CoA [RHEA:17325]
Step 3 of 3: succinyl-diaminopimelate desuccinylase (EC 3.5.1.18). Genes: dapE (RLO149_c043880, F7ZJ35)
  N-succinyl-(2S,6S)-2,6-diaminopimelate + H2O = (2S,6S)-2,6-diaminopimelate + succinate [RHEA:22608]

Sub-pathway: DL-2,6-diaminopimelate from LL-2,6-diaminopimelate
Step 1 of 1: diaminopimelate epimerase (EC 5.1.1.7). Genes: dapF (RLO149_c040360, F7ZEN6)
  (2S,6S)-2,6-diaminopimelate = meso-2,6-diaminopimelate [RHEA:15393]

Sub-pathway: L-lysine from DL-2,6-diaminopimelate
Step 1 of 1: diaminopimelate decarboxylase (EC 4.1.1.20). Genes: lysA (RLO149_c031110, F7ZJ07)
  meso-2,6-diaminopimelate + H(+) = L-lysine + CO2 [RHEA:15101]
